Glycerol degradation via glycerol kinase pathway in Kriegella aquimaris

Class: Polyol metabolism. Proteins placed by automatic annotation (unreviewed entries).

Sub-pathway: sn-glycerol 3-phosphate from glycerol
Step 1 of 1: glycerol kinase (EC 2.7.1.30). Genes: glpK (SAMN04488514_102223, A0A1G9LTU5)
  glycerol + ATP = sn-glycerol 3-phosphate + ADP + H(+) [RHEA:21644]
